Proline biosynthesis V (from arginine)

Organism: Lactuca sativa
Source: Plant Reactome R-LSA-1119318; GO: L-proline biosynthetic process (GO:0055129)

Inferred computationally, by protein orthology, from the curated rice pathway; names of forms and residue numbers follow that pathway's proteins.

Parent pathway: Amino acid biosynthesis

Steps:

Reaction 1: pyrroline-5-carboxylate reductase
Equation: 1PYR-5COOH + NAD(P)H + H+ → L-Pro + NAD(P)+
Takes place in: cytosol
Catalysed by: gene-LSAT_4X129320, pyrroline-5-carboxylate reductase activity (EC 1.5.1.2)
Where:
  1PYR-5COOH = (S)-1-pyrroline-5-carboxylate
  NAD(P)H = any of NADH, NADPH
  L-Pro = L-proline zwitterion
  NAD(P)+ = any of NAD+, NADP+

Members (1): gene-LSAT_4X129320